Organism: Trichoderma arundinaceum. Proteins placed by automatic annotation (unreviewed entries).

Member: pyridoxal 5'-phosphate synthase (glutamine hydrolyzing) (EC 4.3.3.6). Genes: TARUN_1696 (A0A395NWQ3)
  aldehydo-D-ribose 5-phosphate + D-glyceraldehyde 3-phosphate + L-glutamine = pyridoxal 5'-phosphate + L-glutamate + phosphate + 3 H2O + H(+) [RHEA:31507]

Pathway: pyridoxal 5'-phosphate biosynthesis (cofactor biosynthesis) in Trichoderma arundinaceum.
